Phenazine biosynthesis - Flavobacterium branchiophilum
KEGG pathway fbr00405
Organism: Flavobacterium branchiophilum (Prokaryotes > Bacteria > Bacteroidota > Flavobacterium)
The steps and any description are KEGG's general ones. This genome's genes are matched to them by orthology.
Only part of this genome's gene assignments is listed here.
Class: Metabolism > Biosynthesis of other secondary metabolites

Reactions:
* Chorismate => Anthranilate. Chorismate + L-Glutamine <=> Anthranilate + Pyruvate + L-Glutamate (R00986, EC 4.1.3.27). Catalysed by anthranilate synthase component I: trpE (FBFL15_1875); anthranilate synthase component II: pabA (FBFL15_1876).
